Glyoxylate and dicarboxylate metabolism in Neisseria brasiliensis
Subsystem of 2666100.4 (emmamglass/ProbioticsAndWomensHealth), a genome-scale metabolic model of Neisseria brasiliensis. It holds 8 reactions and 25 genes.
The model file names no subsystems; reactions are grouped by the subsystem or pathway that their identifiers have in BiGG, VMH, KEGG or MetaCyc, so a group may be only a fragment of its pathway.
The model names genes by KEGG entries, such as nbl:GJV52_02680. These are probably homologs, not this organism's own genes.

1. Aminomethyltransferase, EC 1.4.4.2, 1.8.1.4, 2.1.2.10
   NAD + Glycine + Tetrahydrofolate <=> NADH + CO2 + NH3 + 5-10-Methylenetetrahydrofolate  (cytosol)
   Genes: nbl:GJV52_02680 or mym:A176_000558 or nbl:GJV52_11200 or hgi:ABY42_14755 or nbl:GJV52_09360 or nbl:GJV52_02675 or nbl:GJV52_11570 or nbl:GJV52_02655

2. Phosphoglycolate Phosphatase, Glyoxysomal, EC 3.1.3.18
   2-Phosphoglycolate + H2O => Phosphate + Glycolate  (cytosol)
   Genes: nbl:GJV52_06795 or nbl:GJV52_01610 or plz:S4054249_12920 or ssal:SPISAL_01740 or bme:BMEII0327

3. (S)-2-Hydroxy-Acid Oxidase, EC 1.1.3.15
   Glycolate + O2 => H2O2 + Glyoxalate  (cytosol)
   Genes: hyo:NNO_0313 or brn:D1F64_04250 or tcm:HL41_07295

4. 2-Keto-4-Hydroxyglutaric Aldolase, EC 4.1.3.16, 4.1.3.42
   4-Hydroxy-2-oxoglutarate <=> Pyruvate + Glyoxalate  (cytosol)
   Genes: nbl:GJV52_08755

5. Glycolate dehydrogenase (NAD), EC 1.1.1.26, 1.1.1.29, 1.1.99.14
   NAD + Glycolate <=> NADH + Glyoxalate + H+  (cytosol)
   Genes: nbl:GJV52_05665

6. Nad+ Oxidoreductase, EC 1.17.1.9, 1.2.1.2
   NAD + Formate => NADH + CO2  (cytosol)
   Genes: salv:SALWKB2_0616 or nbl:GJV52_02425 or sul:SYO3AOP1_0029 or hut:Huta_2100 or nbl:GJV52_02420

7. Glycolaldehyde Dehydrogenase, EC 1.2.1.21
   Glycolaldehyde + H2O + NAD => NADH + 2 H+ + Glycolate  (cytosol)
   Genes: nbl:GJV52_06830

8. CAT, EC 1.11.1.21, 1.11.1.6
   2 H2O2 => 2 H2O + O2  (cytosol)
   Genes: nbl:GJV52_07470

Genes: nbl:GJV52_02680, mym:A176_000558, nbl:GJV52_11200, hgi:ABY42_14755, nbl:GJV52_09360, nbl:GJV52_02675, nbl:GJV52_11570, nbl:GJV52_02655, hyo:NNO_0313, brn:D1F64_04250, tcm:HL41_07295, nbl:GJV52_06795, nbl:GJV52_01610, plz:S4054249_12920, ssal:SPISAL_01740, bme:BMEII0327, salv:SALWKB2_0616, nbl:GJV52_02425, sul:SYO3AOP1_0029, hut:Huta_2100, nbl:GJV52_02420, nbl:GJV52_06830, nbl:GJV52_08755, nbl:GJV52_05665, nbl:GJV52_07470